Pathway: Cobalamin transport and metabolism - Skermanella rosea
KEGG pathway sroe04980
Organism: Skermanella rosea (Prokaryotes > Bacteria > Alphaproteobacteria > Skermanella)
Derived from the reference map by orthology, which does not show that the pathway is active here.
Class: Organismal Systems > Digestive system

Interactions and regulation (reference wiring, genes placed by orthology):
  Cobamide coenzyme activates scpA.

Genes:
  metH (JL101_005245): 5-methyltetrahydrofolate--homocysteine methyltransferase [K00548; EC 2.1.1.13]
  scpA (JL101_014230): methylmalonyl-CoA mutase [K01847; EC 5.4.99.2]
